# Fatty acid degradation - Kwoniella dendrophila
KEGG pathway kep00071
Organism: Kwoniella dendrophila (Eukaryotes > Fungi > Basidiomycetes > Tremellomycetes)
Genes are placed on KEGG's reference pathway by orthology. The organism may not use every step.
Class: Metabolism > Lipid metabolism

beta-Oxidation (module M00087, complete in this genome):
(1) Palmitoyl-CoA => trans-Hexadec-2-enoyl-CoA. Palmitoyl-CoA + FAD <=> trans-Hexadec-2-enoyl-CoA + FADH2 (R01279, EC 1.3.3.6, 1.3.8.7). Catalysed by acyl-CoA oxidase: L201_005272 (91095942); acyl-CoA dehydrogenase: L201_000654 (91091326), L201_001724 (91092396).
(2) trans-Hexadec-2-enoyl-CoA <=> (S)-3-Hydroxyhexadecanoyl-CoA. (S)-3-Hydroxyhexadecanoyl-CoA <=> trans-Hexadec-2-enoyl-CoA + H2O (R04738, EC 4.2.1.17). Catalysed by enoyl-CoA hydratase: L201_003904 (91094574).
(3) (S)-3-Hydroxyhexadecanoyl-CoA <=> 3-Oxopalmitoyl-CoA. (S)-3-Hydroxyhexadecanoyl-CoA + NAD+ <=> 3-Oxopalmitoyl-CoA + NADH + H+ (R04737, EC 1.1.1.35). Catalysed by 3-hydroxyacyl-CoA dehydrogenase: L201_002328 (91093000), L201_006687 (91097356).
(4) 3-Oxopalmitoyl-CoA <=> Tetradecanoyl-CoA + Acetyl-CoA. Tetradecanoyl-CoA + Acetyl-CoA <=> CoA + 3-Oxopalmitoyl-CoA (R03991, EC 2.3.1.16). Catalysed by acetyl-CoA acyltransferase 2: L201_005152 (91095822); acetyl-CoA acyltransferase 1: L201_005105 (91095775).
(5) Tetradecanoyl-CoA => trans-Tetradec-2-enoyl-CoA. Tetradecanoyl-CoA + FAD <=> trans-Tetradec-2-enoyl-CoA + FADH2 (R03990, EC 1.3.3.6, 1.3.8.7). Catalysed by acyl-CoA oxidase: L201_005272; acyl-CoA dehydrogenase: L201_000654, L201_001724.
(6) trans-Tetradec-2-enoyl-CoA <=> (S)-3-Hydroxytetradecanoyl-CoA. (S)-3-Hydroxytetradecanoyl-CoA <=> trans-Tetradec-2-enoyl-CoA + H2O (R04740, EC 4.2.1.17). Catalysed by enoyl-CoA hydratase: L201_003904.
(7) (S)-3-Hydroxytetradecanoyl-CoA <=> 3-Oxotetradecanoyl-CoA. (S)-3-Hydroxytetradecanoyl-CoA + NAD+ <=> 3-Oxotetradecanoyl-CoA + NADH (R04739, EC 1.1.1.35). Catalysed by 3-hydroxyacyl-CoA dehydrogenase: L201_002328, L201_006687.
(8) 3-Oxotetradecanoyl-CoA <=> Lauroyl-CoA + Acetyl-CoA. Lauroyl-CoA + Acetyl-CoA <=> CoA + 3-Oxotetradecanoyl-CoA (R03858, EC 2.3.1.16). Catalysed by acetyl-CoA acyltransferase 2: L201_005152; acetyl-CoA acyltransferase 1: L201_005105.
(9) Lauroyl-CoA => 2-trans-Dodecenoyl-CoA. Lauroyl-CoA + FAD <=> 2-trans-Dodecenoyl-CoA + FADH2 (R03857, EC 1.3.3.6, 1.3.8.7). Catalysed by acyl-CoA oxidase: L201_005272; acyl-CoA dehydrogenase: L201_000654, L201_001724.
(10) 2-trans-Dodecenoyl-CoA <=> (S)-3-Hydroxydodecanoyl-CoA. (S)-3-Hydroxydodecanoyl-CoA <=> 2-trans-Dodecenoyl-CoA + H2O (R04170, EC 4.2.1.17). Catalysed by enoyl-CoA hydratase: L201_003904.
(11) (S)-3-Hydroxydodecanoyl-CoA <=> 3-Oxododecanoyl-CoA. (S)-3-Hydroxydodecanoyl-CoA + NAD+ <=> 3-Oxododecanoyl-CoA + NADH + H+ (R04741, EC 1.1.1.35). Catalysed by 3-hydroxyacyl-CoA dehydrogenase: L201_002328, L201_006687.
(12) 3-Oxododecanoyl-CoA <=> Decanoyl-CoA + Acetyl-CoA. Decanoyl-CoA + Acetyl-CoA <=> CoA + 3-Oxododecanoyl-CoA (R04742, EC 2.3.1.16). Catalysed by acetyl-CoA acyltransferase 2: L201_005152; acetyl-CoA acyltransferase 1: L201_005105.
(13) Decanoyl-CoA => trans-Dec-2-enoyl-CoA. Decanoyl-CoA + FAD <=> trans-Dec-2-enoyl-CoA + FADH2 (R04754, EC 1.3.3.6, 1.3.8.7). Catalysed by acyl-CoA oxidase: L201_005272; acyl-CoA dehydrogenase: L201_000654, L201_001724.
(14) trans-Dec-2-enoyl-CoA <=> (S)-Hydroxydecanoyl-CoA. (S)-Hydroxydecanoyl-CoA <=> trans-Dec-2-enoyl-CoA + H2O (R04744, EC 4.2.1.17). Catalysed by enoyl-CoA hydratase: L201_003904.
(15) (S)-Hydroxydecanoyl-CoA <=> 3-Oxodecanoyl-CoA. (S)-Hydroxydecanoyl-CoA + NAD+ <=> 3-Oxodecanoyl-CoA + NADH + H+ (R04743, EC 1.1.1.35). Catalysed by 3-hydroxyacyl-CoA dehydrogenase: L201_002328, L201_006687.
(16) 3-Oxodecanoyl-CoA <=> Octanoyl-CoA + Acetyl-CoA. Octanoyl-CoA + Acetyl-CoA <=> CoA + 3-Oxodecanoyl-CoA (R03778, EC 2.3.1.16). Catalysed by acetyl-CoA acyltransferase 2: L201_005152; acetyl-CoA acyltransferase 1: L201_005105.
(17) Octanoyl-CoA => trans-Oct-2-enoyl-CoA. Octanoyl-CoA + FAD <=> trans-Oct-2-enoyl-CoA + FADH2 (R03777, EC 1.3.3.6, 1.3.8.7). Catalysed by acyl-CoA oxidase: L201_005272; acyl-CoA dehydrogenase: L201_000654, L201_001724.
(18) trans-Oct-2-enoyl-CoA <=> (S)-3-Hydroxyoctanoyl-CoA. (S)-3-Hydroxyoctanoyl-CoA <=> trans-Oct-2-enoyl-CoA + H2O (R04746, EC 4.2.1.17). Catalysed by enoyl-CoA hydratase: L201_003904.
(19) (S)-3-Hydroxyoctanoyl-CoA <=> 3-Oxooctanoyl-CoA. (S)-3-Hydroxyoctanoyl-CoA + NAD+ <=> 3-Oxooctanoyl-CoA + NADH + H+ (R04745, EC 1.1.1.35). Catalysed by 3-hydroxyacyl-CoA dehydrogenase: L201_002328, L201_006687.
(20) 3-Oxooctanoyl-CoA <=> Hexanoyl-CoA + Acetyl-CoA. Hexanoyl-CoA + Acetyl-CoA <=> CoA + 3-Oxooctanoyl-CoA (R04747, EC 2.3.1.16). Catalysed by acetyl-CoA acyltransferase 2: L201_005152; acetyl-CoA acyltransferase 1: L201_005105.
(21) Hexanoyl-CoA => trans-Hex-2-enoyl-CoA. Hexanoyl-CoA + FAD <=> trans-Hex-2-enoyl-CoA + FADH2 (R04751, EC 1.3.3.6, 1.3.8.5, 1.3.8.7). Catalysed by acyl-CoA oxidase: L201_005272; acyl-CoA dehydrogenase: L201_000654, L201_001724; short-chain 2-methylacyl-CoA dehydrogenase: L201_003575 (91094245).
(22) trans-Hex-2-enoyl-CoA <=> (S)-Hydroxyhexanoyl-CoA. (S)-Hydroxyhexanoyl-CoA <=> trans-Hex-2-enoyl-CoA + H2O (R04749, EC 4.2.1.17). Catalysed by enoyl-CoA hydratase: L201_003904.
(23) (S)-Hydroxyhexanoyl-CoA <=> 3-Oxohexanoyl-CoA. (S)-Hydroxyhexanoyl-CoA + NAD+ <=> 3-Oxohexanoyl-CoA + NADH + H+ (R04748, EC 1.1.1.35). Catalysed by 3-hydroxyacyl-CoA dehydrogenase: L201_002328, L201_006687.
(24) 3-Oxohexanoyl-CoA <=> Butanoyl-CoA + Acetyl-CoA. Acetyl-CoA + Butanoyl-CoA <=> CoA + 3-Oxohexanoyl-CoA (R01177, EC 2.3.1.16, 2.3.1.9). Catalysed by acetyl-CoA C-acetyltransferase: L201_002872 (91093543); acetyl-CoA acyltransferase 2: L201_005152; acetyl-CoA acyltransferase 1: L201_005105.
(25) Butanoyl-CoA => Crotonoyl-CoA. Butanoyl-CoA + FAD <=> FADH2 + Crotonoyl-CoA (R01175, EC 1.3.3.6, 1.3.8.7). Catalysed by acyl-CoA oxidase: L201_005272; acyl-CoA dehydrogenase: L201_000654, L201_001724; short-chain 2-methylacyl-CoA dehydrogenase: L201_003575.
(26) Crotonoyl-CoA <=> (S)-3-Hydroxybutanoyl-CoA. (S)-3-Hydroxybutanoyl-CoA <=> Crotonoyl-CoA + H2O (R03026, EC 4.2.1.17). Catalysed by enoyl-CoA hydratase: L201_003904.
(27) (S)-3-Hydroxybutanoyl-CoA <=> Acetoacetyl-CoA. (S)-3-Hydroxybutanoyl-CoA + NAD+ <=> Acetoacetyl-CoA + NADH + H+ (R01975, EC 1.1.1.35). Catalysed by 3-hydroxyacyl-CoA dehydrogenase: L201_002328, L201_006687.
(28) Acetoacetyl-CoA <=> Acetyl-CoA. 2 Acetyl-CoA <=> CoA + Acetoacetyl-CoA (R00238, EC 2.3.1.16, 2.3.1.9). Catalysed by acetyl-CoA C-acetyltransferase: L201_002872; acetyl-CoA acyltransferase 2: L201_005152; acetyl-CoA acyltransferase 1: L201_005105.

Further reactions:
- Hexadecanoic acid <=> Palmitoyl-CoA. ATP + Hexadecanoic acid + CoA <=> AMP + Palmitoyl-CoA + Diphosphate (R01280, EC 6.2.1.3). Catalysed by long-chain-fatty-acid---CoA ligase: L201_001043 (91091715), L201_003098 (91093769), L201_003956 (91094626).
- Glutaryl-CoA => Crotonoyl-CoA. Glutaryl-CoA + FAD <=> FADH2 + Crotonoyl-CoA + CO2 (R02487, EC 1.3.8.6). Catalysed by glutaryl-CoA dehydrogenase: L201_007736 (91098404).
- Primary alcohol <=> Aldehyde. Primary alcohol + NAD+ <=> Aldehyde + NADH + H+ (R00623, EC 1.1.1.1). Catalysed by S-(hydroxymethyl)glutathione dehydrogenase / alcohol dehydrogenase: L201_004591 (91095261).
- Aldehyde <=> Fatty acid. Aldehyde + NAD+ + H2O <=> Fatty acid + NADH + H+ (R00631, EC 1.2.1.3). Catalysed by aldehyde dehydrogenase (NAD+): L201_003827 (91094497), L201_006349 (91097018), L201_007487 (91098155); aldehyde dehydrogenase family 7 member A1: L201_007076 (91097745).

Modules complete in this genome:
- beta-Oxidation, acyl-CoA synthesis (M00086)
- beta-Oxidation (M00087)
